Organism: Pseudomonas cavernae. Proteins placed by automatic annotation (unreviewed entries).

Sub-pathway: KDO(2)-lipid A from CMP-3-deoxy-D-manno-octulosonate and lipid IV(A)
Step 3 of 4: Kdo2-lipid IVA acyltransferase (EC 2.3.1.241). Genes: lpxL (D3880_07485, A0A385Z124)
  an alpha-Kdo-(2->4)-alpha-Kdo-(2->6)-lipid IVA + a fatty acyl-[ACP] = an alpha-Kdo-(2->4)-alpha-Kdo-(2->6)-(acyl)-lipid IVA + holo-[ACP] [RHEA:69396]

Not placed at a step:
Other members. Genes: acpP (D3880_14030, A0A385Z602)

Pathway: KDO(2)-lipid A biosynthesis (glycolipid biosynthesis) in Pseudomonas cavernae.
